L-histidine degradation into L-glutamate in Pseudomonas japonica

Class: Amino-acid degradation. Proteins placed by automatic annotation (unreviewed entries).

Sub-pathway: N-formimidoyl-L-glutamate from L-histidine
Step 1 of 3: histidine ammonia-lyase (EC 4.3.1.3). Genes: SAMN05444352_102153 (A0A239AY44), hutH (SAMN05444352_102152, A0A239AZ59)
  L-histidine = trans-urocanate + NH4(+) [RHEA:21232]
Step 2 of 3: urocanate hydratase (EC 4.2.1.49). Genes: hutU (SAMN05444352_102157, A0A239AZA2)
  4-imidazolone-5-propanoate = trans-urocanate + H2O [RHEA:13101]
Step 3 of 3: imidazolonepropionase (EC 3.5.2.7). Genes: hutI (SAMN05444352_102151, A0A239AYY8)
  4-imidazolone-5-propanoate + H2O = N-formimidoyl-L-glutamate [RHEA:23660]
